MapMan bin: RNA processing > organelle machinery > RNA homeostasis > ribonuclease activities > endoribonuclease (RNase E)
Species: Oryza sativa Japonica Group
Database: MapMan bin assignment (MapMan store resource 541)
Identifier: 16.6.3.1.1
Parent bin: RNA processing > organelle machinery > RNA homeostasis > ribonuclease activities

Genes assigned to this bin (1):
- LOC4345271 (ribonuclease E/G-like protein, chloroplastic)
